A KEGG organism pathway
Organism: Segatella bryantii (Prokaryotes > Bacteria > Bacteroidota > Segatella)
Derived from the reference map by orthology, which does not show that the pathway is active here.
Only part of this genome's gene assignments is listed here.

[Genes]
  ligA (L6471_10295): NAD-dependent DNA ligase LigA [K01972; EC 6.5.1.2]
  dnaE (L6471_12615): DNA polymerase III subunit alpha [K02337; EC 2.7.7.7]
  dnaN (L6471_09835): DNA polymerase III subunit beta [K02338; EC 2.7.7.7]
  holA (L6471_10535): DNA polymerase III subunit delta [K02340; EC 2.7.7.7]
  L6471_12685: AAA family ATPase [K02341; EC 2.7.7.7]
  L6471_06650: 3'-5' exonuclease [K02342; EC 2.7.7.7]
  L6471_09840: 3'-5' exonuclease [K02342; EC 2.7.7.7]
  L6471_10960: DNA polymerase III subunit gamma/tau [K02343; EC 2.7.7.7]
  mutS (L6471_14095): DNA mismatch repair protein MutS [K03555]
  mutL (L6471_12060): DNA mismatch repair protein MutL [K03572]
  xseA (L6471_12225): exodeoxyribonuclease VII large subunit [K03601; EC 3.1.11.6]
  xseB (L6471_12220): exodeoxyribonuclease VII small subunit [K03602; EC 3.1.11.6]
  L6471_08110: UvrD-helicase domain-containing protein [K03657; EC 5.6.2.4]
  recJ (L6471_10325): single-stranded-DNA-specific exonuclease [K07462; EC 3.1.-.-]

The pathway described above: Mismatch repair - Segatella bryantii
KEGG pathway pby03430
Class: Genetic Information Processing > Replication and repair
